1,6-anhydro-N-acetylmuramate degradation in Bermanella marisrubri

Class: Amino-sugar metabolism. Proteins placed by automatic annotation (unreviewed entries).

Member: anhydro-N-acetylmuramic acid kinase (EC 2.7.1.170). Genes: anmK (RED65_11837, Q1MXQ4)
  1,6-anhydro-N-acetyl-beta-muramate + ATP + H2O = N-acetyl-D-muramate 6-phosphate + ADP + H(+) [RHEA:24952]
